Organism: Pandoraea anapnoica. Proteins placed by automatic annotation (unreviewed entries).

Sub-pathway: S-adenosyl-L-methionine from L-methionine
Step 1 of 1: methionine adenosyltransferase (EC 2.5.1.6). Genes: metK (PAN31117_00001, A0A5E4ZFC2)
  L-methionine + ATP + H2O = S-adenosyl-L-methionine + phosphate + diphosphate [RHEA:21080]

Pathway: S-adenosyl-L-methionine biosynthesis (amino-acid biosynthesis) in Pandoraea anapnoica.
